One subsystem of Chlorella Ohadii GEM (fayazsoleymani/c_ohadii_GEM), a genome-scale metabolic model of Chlorella ohadii: 4 reactions and 4 genes.

1. glutamate 5-kinase;gamma-glutamyl kinase, EC 2.7.2.11
   ATP + L-glutamate => gamma-L-glutamyl 5-phosphate + ADP  (cytoplasm)
   Genes: KAI7837257.1 and KAI7845040.1

2. glutamate-5-semialdehyde dehydrogenase;gamma-glutamyl phosphate reductase, EC 1.2.1.41
   gamma-L-glutamyl 5-phosphate + NADPH + H+ => L-glutamate-5-semialdehyde + NADP+ + phosphate  (cytoplasm)
   Genes: KAI7837257.1

3. ornithine aminotransferase;ornithine delta-transaminase;ornithine delta-aminotransferase;ornithine-delta-aminotransferase, EC 2.6.1.13
   L-glutamate-5-semialdehyde + L-glutamate => 2-oxoglutarate + L-ornithine  (cytoplasm)
   Genes: KAI7836476.1

4. proline dehydrogenase, EC 1.5.5.2
   ETR-Quinones + L-proline => H+ + ETR-Quinols + (S)-1-pyrroline-5-carboxylate  (chloroplast)
   Genes: KAI7839458.1

Genes: KAI7837257.1, KAI7845040.1, KAI7839458.1, KAI7836476.1

Subsystem: L-Ndelta-acetylornithine biosynthesis